Pathway: Oxidative phosphorylation - Pectobacterium punjabense
KEGG pathway ppuj00190
Organism: Pectobacterium punjabense (Prokaryotes > Bacteria > Enterobacteria > Pectobacterium)
Genes are placed on KEGG's reference pathway by orthology. The organism may not use every step.
Class: Metabolism > Energy metabolism

Reactions:
  Succinate + Quinone => Fumarate + Hydroquinone. Quinone + Succinate <=> Hydroquinone + Fumarate (R02164, EC 1.3.5.1). Catalysed by succinate dehydrogenase flavoprotein subunit: sdhA (E2566_06850); succinate dehydrogenase iron-sulfur subunit: E2566_06855; succinate dehydrogenase cytochrome b subunit: sdhC (E2566_06840); succinate dehydrogenase membrane anchor subunit: sdhD (E2566_06845); succinate dehydrogenase flavoprotein subunit: frdA (E2566_19060); succinate dehydrogenase iron-sulfur subunit: E2566_19065; succinate dehydrogenase subunit C: frdC (E2566_19070); succinate dehydrogenase subunit D: frdD (E2566_19075).
  Ubiquinone + NADH + H+ => Ubiquinol + NAD+. Ubiquinone + NADH + H+ + 4 H+ <=> Ubiquinol + NAD+ + 4 H+ (R11945, EC 7.1.1.2). Catalysed by NADH-quinone oxidoreductase subunit E: nuoE (E2566_14475); NADH-quinone oxidoreductase subunit F: nuoF (E2566_14470); NADH-quinone oxidoreductase subunit G: nuoG (E2566_14465); NADH-quinone oxidoreductase subunit H: nuoH (E2566_14460); NADH-quinone oxidoreductase subunit I: nuoI (E2566_14455); NADH-quinone oxidoreductase subunit J: nuoJ (E2566_14450); NADH-quinone oxidoreductase subunit K: nuoK (E2566_14445); NADH-quinone oxidoreductase subunit L: nuoL (E2566_14440); NADH-quinone oxidoreductase subunit M: nuoM (E2566_14435); NADH-quinone oxidoreductase subunit N: nuoN (E2566_14430); NADH-quinone oxidoreductase subunit C/D: nuoC (E2566_14480).

Other genes on the map:
  E2566_14490: NADH-quinone oxidoreductase subunit
  E2566_14485: NADH-quinone oxidoreductase subunit
  E2566_12915: NAD(P)/FAD-dependent oxidoreductase [K03885; EC 1.6.5.9]
  cyoE (E2566_05875): protoheme IX farnesyltransferase [K02257; EC 2.5.1.141]
  E2566_05880: cytochrome o ubiquinol oxidase subunit IV [K02300]
  E2566_05885: cytochrome o ubiquinol oxidase subunit III [K02299]
  E2566_05890: cytochrome o ubiquinol oxidase subunit I [K02298; EC 7.1.1.3]
  E2566_05895: cytochrome o ubiquinol oxidase subunit II [K02297; EC 7.1.1.3]
  E2566_06880: cytochrome bd-I ubiquinol oxidase subunit CydA [K00425; EC 7.1.1.7]
  E2566_14325: cytochrome bd-I ubiquinol oxidase subunit CydA [K00425; EC 7.1.1.7]
  E2566_06885: cytochrome d ubiquinol oxidase subunit II [K00426; EC 7.1.1.7]
  cydB (E2566_14330): cytochrome d ubiquinol oxidase subunit II [K00426; EC 7.1.1.7]
  cydX (E2566_06890): cytochrome bd-I oxidase subunit CydX [K00424; EC 7.1.1.7]
  cydX (E2566_14335): cytochrome bd-I oxidase subunit CydX [K00424; EC 7.1.1.7]
  atpA (E2566_21630): F0F1 ATP synthase subunit alpha [K02111; EC 7.1.2.2, 7.2.2.1]
  atpD (E2566_21640): F0F1 ATP synthase subunit beta [K02112; EC 7.1.2.2, 7.2.2.1]
  atpG (E2566_21635): F0F1 ATP synthase subunit gamma [K02115]
  atpH (E2566_21625): F0F1 ATP synthase subunit delta [K02113]
  atpC (E2566_21645): F0F1 ATP synthase subunit epsilon [K02114]
  atpB (E2566_21610): F0F1 ATP synthase subunit [K02108]
  atpF (E2566_21620): F0F1 ATP synthase subunit [K02109]
  atpE (E2566_21615): F0F1 ATP synthase subunit [K02110]

Modules complete in this genome:
  Fumarate reductase, prokaryotes (M00150)
  Cytochrome bd ubiquinol oxidase (M00153)
  NADH:quinone oxidoreductase, prokaryotes (M00144)
  Succinate dehydrogenase, prokaryotes (M00149)
  Cytochrome o ubiquinol oxidase (M00417)
  F-type ATPase, prokaryotes and chloroplasts (M00157)
